Pathway: Glycerolipid metabolism - Hoskinsella hominis
KEGG pathway ehn00561
Organism: Hoskinsella hominis (Prokaryotes > Bacteria > other Bacillota > Hoskinsella)
Derived from the reference map by orthology, which does not show that the pathway is active here.
Class: Metabolism > Lipid metabolism

## Acylglycerol degradation (module M00098, partly present)
(1) Triacylglycerol => 1,2-Diacyl-sn-glycerol. Triacylglycerol + H2O <=> 1,2-Diacyl-sn-glycerol + Fatty acid (R02250, EC 3.1.1.3). Catalysed by triacylglycerol lipase: H9Q80_19370.
(2) 1,2-Diacyl-sn-glycerol => 1-Acylglycerol. 1,2-Diacyl-sn-glycerol + H2O <=> 1-Acylglycerol + Fatty acid (R02687, EC 3.1.1.3). Catalysed by triacylglycerol lipase: H9Q80_19370.
(3) 1-Acylglycerol => Glycerol. Reaction R01351. No gene is listed for this step.

## Further reactions
* Glycerol => sn-Glycerol 3-phosphate. ATP + Glycerol <=> ADP + sn-Glycerol 3-phosphate (R00847, EC 2.7.1.30). Catalysed by glycerol kinase: H9Q80_11170, glpK (H9Q80_15445).
* Acyl phosphate + sn-Glycerol 3-phosphate => 1-Acyl-sn-glycerol 3-phosphate. Acyl phosphate + sn-Glycerol 3-phosphate <=> 1-Acyl-sn-glycerol 3-phosphate + Orthophosphate (R12241, EC 2.3.1.275). Catalysed by acyl phosphate:glycerol-3-phosphate acyltransferase: plsY (H9Q80_16960).
* D-Glyceraldehyde <=> D-Glycerate. D-Glyceraldehyde + NAD+ + H2O <=> D-Glycerate + NADH + H+ (R01752, EC 1.2.1.3). Catalysed by aldehyde dehydrogenase (NAD+): H9Q80_13880.
* D-Glycerate => 2-Phospho-D-glycerate. D-Glycerate + ATP <=> 2-Phospho-D-glycerate + ADP (R08572, EC 2.7.1.165). Catalysed by glycerate 2-kinase: H9Q80_11650.
